Coenzyme metabolism > molybdenum cofactor biosynthesis > molybdopterin biosynthesis > molybdopterin synthase complex > catalytic component CNX6
Davidia involucrata, MapMan bin assignment (PLAZA 5.0)

Identifier: 7.1.2.2.1
Parent bin: Coenzyme metabolism > molybdenum cofactor biosynthesis > molybdopterin biosynthesis > molybdopterin synthase complex

Genes assigned to this bin (3):
- Dinv29321
- Dinv29322
- Dinv29324
